Eucgr.B00515 targets (part 1 of 3)
Eucalyptus grandis, PlantRegMap

Method: promoter scan with the factor's binding motif, no further support

Genes with the motif in their promoter (5212):
Eucgr.A00020, Eucgr.A00030, Eucgr.A00034, Eucgr.A00036, Eucgr.A00047, Eucgr.A00055, Eucgr.A00073, Eucgr.A00093, Eucgr.A00101, Eucgr.A00128, Eucgr.A00135, Eucgr.A00159, Eucgr.A00198, Eucgr.A00218, Eucgr.A00224, Eucgr.A00226, Eucgr.A00234, Eucgr.A00235, Eucgr.A00236, Eucgr.A00239, Eucgr.A00250, Eucgr.A00257, Eucgr.A00265, Eucgr.A00271, Eucgr.A00273,
Eucgr.A00283, Eucgr.A00289, Eucgr.A00309, Eucgr.A00312, Eucgr.A00325, Eucgr.A00328, Eucgr.A00347, Eucgr.A00352, Eucgr.A00357, Eucgr.A00377, Eucgr.A00380, Eucgr.A00382, Eucgr.A00393, Eucgr.A00406, Eucgr.A00408, Eucgr.A00409, Eucgr.A00428, Eucgr.A00446, Eucgr.A00447, Eucgr.A00457, Eucgr.A00476, Eucgr.A00481, Eucgr.A00488, Eucgr.A00496, Eucgr.A00501,
Eucgr.A00504, Eucgr.A00514, Eucgr.A00518, Eucgr.A00525, Eucgr.A00526, Eucgr.A00528, Eucgr.A00532, Eucgr.A00534, Eucgr.A00550, Eucgr.A00558, Eucgr.A00566, Eucgr.A00593, Eucgr.A00625, Eucgr.A00626, Eucgr.A00641, Eucgr.A00643, Eucgr.A00654, Eucgr.A00655, Eucgr.A00656, Eucgr.A00676, Eucgr.A00693, Eucgr.A00694, Eucgr.A00695, Eucgr.A00699, Eucgr.A00704,
Eucgr.A00717, Eucgr.A00740, Eucgr.A00763, Eucgr.A00766, Eucgr.A00768, Eucgr.A00770, Eucgr.A00807, Eucgr.A00810, Eucgr.A00823, Eucgr.A00826, Eucgr.A00840, Eucgr.A00851, Eucgr.A00860, Eucgr.A00865, Eucgr.A00866, Eucgr.A00870, Eucgr.A00883, Eucgr.A00886, Eucgr.A00887, Eucgr.A00888, Eucgr.A00890, Eucgr.A00895, Eucgr.A00896, Eucgr.A00898, Eucgr.A00914,
Eucgr.A00964, Eucgr.A00971, Eucgr.A00985, Eucgr.A00990, Eucgr.A00997, Eucgr.A01004, Eucgr.A01009, Eucgr.A01012, Eucgr.A01013, Eucgr.A01019, Eucgr.A01027, Eucgr.A01043, Eucgr.A01051, Eucgr.A01052, Eucgr.A01056, Eucgr.A01062, Eucgr.A01069, Eucgr.A01071, Eucgr.A01083, Eucgr.A01089, Eucgr.A01099, Eucgr.A01104, Eucgr.A01118, Eucgr.A01121, Eucgr.A01128,
Eucgr.A01130, Eucgr.A01135, Eucgr.A01141, Eucgr.A01142, Eucgr.A01147, Eucgr.A01155, Eucgr.A01174, Eucgr.A01175, Eucgr.A01179, Eucgr.A01185, Eucgr.A01196, Eucgr.A01201, Eucgr.A01202, Eucgr.A01203, Eucgr.A01206, Eucgr.A01221, Eucgr.A01228, Eucgr.A01238, Eucgr.A01242, Eucgr.A01247, Eucgr.A01258, Eucgr.A01260, Eucgr.A01269, Eucgr.A01293, Eucgr.A01298,
Eucgr.A01301, Eucgr.A01315, Eucgr.A01322, Eucgr.A01330, Eucgr.A01332, Eucgr.A01333, Eucgr.A01339, Eucgr.A01341, Eucgr.A01347, Eucgr.A01369, Eucgr.A01371, Eucgr.A01382, Eucgr.A01399, Eucgr.A01405, Eucgr.A01406, Eucgr.A01410, Eucgr.A01420, Eucgr.A01427, Eucgr.A01429, Eucgr.A01436, Eucgr.A01443, Eucgr.A01447, Eucgr.A01453, Eucgr.A01455, Eucgr.A01457,
Eucgr.A01461, Eucgr.A01467, Eucgr.A01469, Eucgr.A01471, Eucgr.A01474, Eucgr.A01495, Eucgr.A01498, Eucgr.A01500, Eucgr.A01515, Eucgr.A01518, Eucgr.A01520, Eucgr.A01527, Eucgr.A01530, Eucgr.A01541, Eucgr.A01546, Eucgr.A01553, Eucgr.A01563, Eucgr.A01566, Eucgr.A01574, Eucgr.A01592, Eucgr.A01595, Eucgr.A01621, Eucgr.A01637, Eucgr.A01661, Eucgr.A01665,
Eucgr.A01675, Eucgr.A01680, Eucgr.A01683, Eucgr.A01689, Eucgr.A01703, Eucgr.A01714, Eucgr.A01716, Eucgr.A01724, Eucgr.A01742, Eucgr.A01747, Eucgr.A01754, Eucgr.A01768, Eucgr.A01769, Eucgr.A01774, Eucgr.A01781, Eucgr.A01788, Eucgr.A01793, Eucgr.A01802, Eucgr.A01803, Eucgr.A01813, Eucgr.A01828, Eucgr.A01830, Eucgr.A01831, Eucgr.A01837, Eucgr.A01854,
Eucgr.A01855, Eucgr.A01856, Eucgr.A01862, Eucgr.A01864, Eucgr.A01875, Eucgr.A01880, Eucgr.A01902, Eucgr.A01908, Eucgr.A01933, Eucgr.A01942, Eucgr.A01948, Eucgr.A01953, Eucgr.A01954, Eucgr.A01961, Eucgr.A01962, Eucgr.A01970, Eucgr.A01973, Eucgr.A01978, Eucgr.A01979, Eucgr.A01982, Eucgr.A01984, Eucgr.A01987, Eucgr.A01991, Eucgr.A02003, Eucgr.A02013,
Eucgr.A02014, Eucgr.A02021, Eucgr.A02027, Eucgr.A02040, Eucgr.A02047, Eucgr.A02050, Eucgr.A02063, Eucgr.A02070, Eucgr.A02072, Eucgr.A02074, Eucgr.A02077, Eucgr.A02116, Eucgr.A02118, Eucgr.A02121, Eucgr.A02129, Eucgr.A02141, Eucgr.A02150, Eucgr.A02151, Eucgr.A02158, Eucgr.A02162, Eucgr.A02163, Eucgr.A02165, Eucgr.A02168, Eucgr.A02175, Eucgr.A02178,
Eucgr.A02184, Eucgr.A02194, Eucgr.A02203, Eucgr.A02205, Eucgr.A02206, Eucgr.A02228, Eucgr.A02229, Eucgr.A02236, Eucgr.A02243, Eucgr.A02247, Eucgr.A02248, Eucgr.A02249, Eucgr.A02250, Eucgr.A02260, Eucgr.A02286, Eucgr.A02296, Eucgr.A02306, Eucgr.A02312, Eucgr.A02326, Eucgr.A02333, Eucgr.A02339, Eucgr.A02341, Eucgr.A02342, Eucgr.A02349, Eucgr.A02361,
Eucgr.A02367, Eucgr.A02378, Eucgr.A02381, Eucgr.A02382, Eucgr.A02389, Eucgr.A02390, Eucgr.A02397, Eucgr.A02400, Eucgr.A02413, Eucgr.A02426, Eucgr.A02433, Eucgr.A02453, Eucgr.A02463, Eucgr.A02467, Eucgr.A02470, Eucgr.A02491, Eucgr.A02508, Eucgr.A02519, Eucgr.A02521, Eucgr.A02524, Eucgr.A02531, Eucgr.A02538, Eucgr.A02562, Eucgr.A02565, Eucgr.A02567,
Eucgr.A02571, Eucgr.A02608, Eucgr.A02622, Eucgr.A02623, Eucgr.A02630, Eucgr.A02657, Eucgr.A02667, Eucgr.A02683, Eucgr.A02687, Eucgr.A02694, Eucgr.A02707, Eucgr.A02720, Eucgr.A02722, Eucgr.A02738, Eucgr.A02743, Eucgr.A02745, Eucgr.A02746, Eucgr.A02750, Eucgr.A02770, Eucgr.A02774, Eucgr.A02775, Eucgr.A02794, Eucgr.A02796, Eucgr.A02805, Eucgr.A02813,
Eucgr.A02829, Eucgr.A02836, Eucgr.A02847, Eucgr.A02850, Eucgr.A02860, Eucgr.A02882, Eucgr.A02893, Eucgr.A02896, Eucgr.A02899, Eucgr.A02902, Eucgr.A02904, Eucgr.A02923, Eucgr.A02943, Eucgr.A02959, Eucgr.A02963, Eucgr.A02966, Eucgr.A02968, Eucgr.A02969, Eucgr.A02978, Eucgr.A02979, Eucgr.A02980, Eucgr.A02982, Eucgr.A02983, Eucgr.A02989, Eucgr.A02991,
Eucgr.B00005, Eucgr.B00034, Eucgr.B00041, Eucgr.B00050, Eucgr.B00072, Eucgr.B00074, Eucgr.B00091, Eucgr.B00121, Eucgr.B00137, Eucgr.B00141, Eucgr.B00145, Eucgr.B00148, Eucgr.B00162, Eucgr.B00164, Eucgr.B00170, Eucgr.B00172, Eucgr.B00183, Eucgr.B00188, Eucgr.B00189, Eucgr.B00202, Eucgr.B00213, Eucgr.B00214, Eucgr.B00238, Eucgr.B00240, Eucgr.B00243,
Eucgr.B00248, Eucgr.B00253, Eucgr.B00254, Eucgr.B00261, Eucgr.B00274, Eucgr.B00275, Eucgr.B00276, Eucgr.B00278, Eucgr.B00279, Eucgr.B00281, Eucgr.B00282, Eucgr.B00300, Eucgr.B00304, Eucgr.B00307, Eucgr.B00315, Eucgr.B00317, Eucgr.B00322, Eucgr.B00323, Eucgr.B00327, Eucgr.B00329, Eucgr.B00330, Eucgr.B00335, Eucgr.B00353, Eucgr.B00358, Eucgr.B00363,
Eucgr.B00371, Eucgr.B00390, Eucgr.B00392, Eucgr.B00414, Eucgr.B00441, Eucgr.B00453, Eucgr.B00470, Eucgr.B00481, Eucgr.B00494, Eucgr.B00496, Eucgr.B00512, Eucgr.B00516, Eucgr.B00517, Eucgr.B00521, Eucgr.B00524, Eucgr.B00532, Eucgr.B00538, Eucgr.B00553, Eucgr.B00559, Eucgr.B00562, Eucgr.B00571, Eucgr.B00573, Eucgr.B00575, Eucgr.B00586, Eucgr.B00589,
Eucgr.B00595, Eucgr.B00607, Eucgr.B00614, Eucgr.B00616, Eucgr.B00636, Eucgr.B00646, Eucgr.B00658, Eucgr.B00661, Eucgr.B00669, Eucgr.B00672, Eucgr.B00675, Eucgr.B00679, Eucgr.B00701, Eucgr.B00703, Eucgr.B00720, Eucgr.B00734, Eucgr.B00762, Eucgr.B00771, Eucgr.B00816, Eucgr.B00836, Eucgr.B00852, Eucgr.B00853, Eucgr.B00864, Eucgr.B00874, Eucgr.B00900,
Eucgr.B00901, Eucgr.B00905, Eucgr.B00911, Eucgr.B00912, Eucgr.B00913, Eucgr.B00942, Eucgr.B00943, Eucgr.B00944, Eucgr.B00950, Eucgr.B00955, Eucgr.B00978, Eucgr.B00990, Eucgr.B00992, Eucgr.B01003, Eucgr.B01005, Eucgr.B01011, Eucgr.B01013, Eucgr.B01019, Eucgr.B01023, Eucgr.B01024, Eucgr.B01031, Eucgr.B01033, Eucgr.B01043, Eucgr.B01093, Eucgr.B01098,
Eucgr.B01100, Eucgr.B01111, Eucgr.B01112, Eucgr.B01149, Eucgr.B01157, Eucgr.B01162, Eucgr.B01163, Eucgr.B01164, Eucgr.B01169, Eucgr.B01178, Eucgr.B01189, Eucgr.B01197, Eucgr.B01202, Eucgr.B01216, Eucgr.B01228, Eucgr.B01263, Eucgr.B01264, Eucgr.B01268, Eucgr.B01270, Eucgr.B01273, Eucgr.B01274, Eucgr.B01280, Eucgr.B01284, Eucgr.B01286, Eucgr.B01309,
Eucgr.B01311, Eucgr.B01323, Eucgr.B01324, Eucgr.B01355, Eucgr.B01360, Eucgr.B01363, Eucgr.B01366, Eucgr.B01381, Eucgr.B01405, Eucgr.B01426, Eucgr.B01438, Eucgr.B01439, Eucgr.B01444, Eucgr.B01456, Eucgr.B01463, Eucgr.B01480, Eucgr.B01495, Eucgr.B01499, Eucgr.B01503, Eucgr.B01529, Eucgr.B01555, Eucgr.B01559, Eucgr.B01566, Eucgr.B01572, Eucgr.B01579,
Eucgr.B01580, Eucgr.B01588, Eucgr.B01589, Eucgr.B01597, Eucgr.B01600, Eucgr.B01610, Eucgr.B01614, Eucgr.B01621, Eucgr.B01645, Eucgr.B01693, Eucgr.B01707, Eucgr.B01719, Eucgr.B01754, Eucgr.B01762, Eucgr.B01773, Eucgr.B01776, Eucgr.B01777, Eucgr.B01797, Eucgr.B01801, Eucgr.B01816, Eucgr.B01821, Eucgr.B01826, Eucgr.B01828, Eucgr.B01848, Eucgr.B01855,
Eucgr.B01865, Eucgr.B01867, Eucgr.B01892, Eucgr.B01894, Eucgr.B01912, Eucgr.B01931, Eucgr.B01950, Eucgr.B01968, Eucgr.B01978, Eucgr.B01979, Eucgr.B01989, Eucgr.B01990, Eucgr.B01993, Eucgr.B02025, Eucgr.B02030, Eucgr.B02031, Eucgr.B02038, Eucgr.B02046, Eucgr.B02063, Eucgr.B02077, Eucgr.B02080, Eucgr.B02083, Eucgr.B02092, Eucgr.B02109, Eucgr.B02110,
Eucgr.B02112, Eucgr.B02115, Eucgr.B02121, Eucgr.B02122, Eucgr.B02132, Eucgr.B02141, Eucgr.B02145, Eucgr.B02155, Eucgr.B02169, Eucgr.B02173, Eucgr.B02191, Eucgr.B02210, Eucgr.B02212, Eucgr.B02216, Eucgr.B02219, Eucgr.B02221, Eucgr.B02224, Eucgr.B02226, Eucgr.B02229, Eucgr.B02238, Eucgr.B02240, Eucgr.B02246, Eucgr.B02261, Eucgr.B02274, Eucgr.B02285,
Eucgr.B02289, Eucgr.B02297, Eucgr.B02303, Eucgr.B02310, Eucgr.B02317, Eucgr.B02320, Eucgr.B02327, Eucgr.B02337, Eucgr.B02345, Eucgr.B02346, Eucgr.B02351, Eucgr.B02352, Eucgr.B02355, Eucgr.B02358, Eucgr.B02367, Eucgr.B02377, Eucgr.B02380, Eucgr.B02383, Eucgr.B02387, Eucgr.B02388, Eucgr.B02409, Eucgr.B02417, Eucgr.B02435, Eucgr.B02467, Eucgr.B02468,
Eucgr.B02469, Eucgr.B02471, Eucgr.B02473, Eucgr.B02480, Eucgr.B02483, Eucgr.B02485, Eucgr.B02488, Eucgr.B02494, Eucgr.B02504, Eucgr.B02515, Eucgr.B02527, Eucgr.B02532, Eucgr.B02559, Eucgr.B02565, Eucgr.B02567, Eucgr.B02570, Eucgr.B02587, Eucgr.B02588, Eucgr.B02592, Eucgr.B02593, Eucgr.B02606, Eucgr.B02607, Eucgr.B02618, Eucgr.B02622, Eucgr.B02629,
Eucgr.B02640, Eucgr.B02646, Eucgr.B02651, Eucgr.B02664, Eucgr.B02666, Eucgr.B02667, Eucgr.B02673, Eucgr.B02674, Eucgr.B02675, Eucgr.B02683, Eucgr.B02684, Eucgr.B02699, Eucgr.B02701, Eucgr.B02706, Eucgr.B02730, Eucgr.B02731, Eucgr.B02733, Eucgr.B02742, Eucgr.B02747, Eucgr.B02749, Eucgr.B02753, Eucgr.B02766, Eucgr.B02768, Eucgr.B02780, Eucgr.B02785,
Eucgr.B02793, Eucgr.B02800, Eucgr.B02808, Eucgr.B02814, Eucgr.B02821, Eucgr.B02851, Eucgr.B02859, Eucgr.B02869, Eucgr.B02878, Eucgr.B02880, Eucgr.B02881, Eucgr.B02898, Eucgr.B02903, Eucgr.B02952, Eucgr.B02955, Eucgr.B02957, Eucgr.B02979, Eucgr.B03003, Eucgr.B03008, Eucgr.B03013, Eucgr.B03016, Eucgr.B03018, Eucgr.B03027, Eucgr.B03037, Eucgr.B03053,
Eucgr.B03086, Eucgr.B03106, Eucgr.B03110, Eucgr.B03111, Eucgr.B03139, Eucgr.B03141, Eucgr.B03143, Eucgr.B03155, Eucgr.B03171, Eucgr.B03180, Eucgr.B03183, Eucgr.B03185, Eucgr.B03189, Eucgr.B03191, Eucgr.B03202, Eucgr.B03225, Eucgr.B03231, Eucgr.B03238, Eucgr.B03246, Eucgr.B03269, Eucgr.B03270, Eucgr.B03282, Eucgr.B03284, Eucgr.B03291, Eucgr.B03300,
Eucgr.B03306, Eucgr.B03308, Eucgr.B03309, Eucgr.B03321, Eucgr.B03324, Eucgr.B03339, Eucgr.B03340, Eucgr.B03347, Eucgr.B03354, Eucgr.B03357, Eucgr.B03362, Eucgr.B03369, Eucgr.B03381, Eucgr.B03390, Eucgr.B03398, Eucgr.B03403, Eucgr.B03407, Eucgr.B03415, Eucgr.B03419, Eucgr.B03425, Eucgr.B03426, Eucgr.B03429, Eucgr.B03431, Eucgr.B03434, Eucgr.B03435,
Eucgr.B03443, Eucgr.B03444, Eucgr.B03454, Eucgr.B03467, Eucgr.B03471, Eucgr.B03476, Eucgr.B03480, Eucgr.B03482, Eucgr.B03492, Eucgr.B03496, Eucgr.B03499, Eucgr.B03500, Eucgr.B03506, Eucgr.B03525, Eucgr.B03529, Eucgr.B03532, Eucgr.B03535, Eucgr.B03536, Eucgr.B03551, Eucgr.B03556, Eucgr.B03562, Eucgr.B03567, Eucgr.B03568, Eucgr.B03574, Eucgr.B03576,
Eucgr.B03577, Eucgr.B03590, Eucgr.B03592, Eucgr.B03593, Eucgr.B03597, Eucgr.B03603, Eucgr.B03604, Eucgr.B03609, Eucgr.B03641, Eucgr.B03647, Eucgr.B03649, Eucgr.B03654, Eucgr.B03664, Eucgr.B03667, Eucgr.B03668, Eucgr.B03669, Eucgr.B03685, Eucgr.B03695, Eucgr.B03728, Eucgr.B03731, Eucgr.B03734, Eucgr.B03746, Eucgr.B03757, Eucgr.B03761, Eucgr.B03763,
Eucgr.B03770, Eucgr.B03774, Eucgr.B03780, Eucgr.B03795, Eucgr.B03800, Eucgr.B03801, Eucgr.B03809, Eucgr.B03812, Eucgr.B03823, Eucgr.B03844, Eucgr.B03845, Eucgr.B03848, Eucgr.B03854, Eucgr.B03860, Eucgr.B03862, Eucgr.B03865, Eucgr.B03870, Eucgr.B03871, Eucgr.B03873, Eucgr.B03876, Eucgr.B03883, Eucgr.B03898, Eucgr.B03908, Eucgr.B03916, Eucgr.B03919,
Eucgr.B03932, Eucgr.B03942, Eucgr.B03947, Eucgr.B03950, Eucgr.B03952, Eucgr.B03959, Eucgr.B03980, Eucgr.B03985, Eucgr.B03990, Eucgr.B03991, Eucgr.B04000, Eucgr.B04002, Eucgr.B04004, Eucgr.B04019, Eucgr.B04022, Eucgr.B04027, Eucgr.B04032, Eucgr.C00005, Eucgr.C00006, Eucgr.C00017, Eucgr.C00022, Eucgr.C00024, Eucgr.C00056, Eucgr.C00062, Eucgr.C00069,
Eucgr.C00071, Eucgr.C00072, Eucgr.C00077, Eucgr.C00079, Eucgr.C00084, Eucgr.C00100, Eucgr.C00104, Eucgr.C00106, Eucgr.C00107, Eucgr.C00112, Eucgr.C00113, Eucgr.C00114, Eucgr.C00118, Eucgr.C00119, Eucgr.C00121, Eucgr.C00141, Eucgr.C00142, Eucgr.C00144, Eucgr.C00145, Eucgr.C00153, Eucgr.C00154, Eucgr.C00157, Eucgr.C00165, Eucgr.C00172, Eucgr.C00182,
Eucgr.C00183, Eucgr.C00189, Eucgr.C00199, Eucgr.C00201, Eucgr.C00206, Eucgr.C00212, Eucgr.C00213, Eucgr.C00218, Eucgr.C00233, Eucgr.C00238, Eucgr.C00241, Eucgr.C00251, Eucgr.C00254, Eucgr.C00258, Eucgr.C00276, Eucgr.C00285, Eucgr.C00286, Eucgr.C00296, Eucgr.C00299, Eucgr.C00300, Eucgr.C00331, Eucgr.C00351, Eucgr.C00355, Eucgr.C00359, Eucgr.C00363,
Eucgr.C00375, Eucgr.C00379, Eucgr.C00392, Eucgr.C00393, Eucgr.C00409, Eucgr.C00416, Eucgr.C00436, Eucgr.C00448, Eucgr.C00449, Eucgr.C00467, Eucgr.C00481, Eucgr.C00504, Eucgr.C00513, Eucgr.C00530, Eucgr.C00544, Eucgr.C00545, Eucgr.C00551, Eucgr.C00555, Eucgr.C00557, Eucgr.C00561, Eucgr.C00563, Eucgr.C00564, Eucgr.C00596, Eucgr.C00602, Eucgr.C00604,
Eucgr.C00608, Eucgr.C00609, Eucgr.C00615, Eucgr.C00619, Eucgr.C00620, Eucgr.C00622, Eucgr.C00624, Eucgr.C00627, Eucgr.C00632, Eucgr.C00637, Eucgr.C00639, Eucgr.C00642, Eucgr.C00644, Eucgr.C00672, Eucgr.C00694, Eucgr.C00708, Eucgr.C00709, Eucgr.C00712, Eucgr.C00717, Eucgr.C00725, Eucgr.C00727, Eucgr.C00728, Eucgr.C00739, Eucgr.C00774, Eucgr.C00781,
Eucgr.C00784, Eucgr.C00785, Eucgr.C00790, Eucgr.C00807, Eucgr.C00822, Eucgr.C00828, Eucgr.C00829, Eucgr.C00835, Eucgr.C00837, Eucgr.C00839, Eucgr.C00843, Eucgr.C00844, Eucgr.C00845, Eucgr.C00861, Eucgr.C00866, Eucgr.C00867, Eucgr.C00891, Eucgr.C00895, Eucgr.C00897, Eucgr.C00907, Eucgr.C00911, Eucgr.C00915, Eucgr.C00917, Eucgr.C00920, Eucgr.C00926,
Eucgr.C00929, Eucgr.C00932, Eucgr.C00943, Eucgr.C00947, Eucgr.C00953, Eucgr.C00963, Eucgr.C00967, Eucgr.C00970, Eucgr.C00974, Eucgr.C00981, Eucgr.C00986, Eucgr.C00988, Eucgr.C00989, Eucgr.C00990, Eucgr.C00999, Eucgr.C01001, Eucgr.C01003, Eucgr.C01012, Eucgr.C01016, Eucgr.C01022, Eucgr.C01031, Eucgr.C01036, Eucgr.C01039, Eucgr.C01041, Eucgr.C01042,
Eucgr.C01045, Eucgr.C01056, Eucgr.C01058, Eucgr.C01059, Eucgr.C01064, Eucgr.C01065, Eucgr.C01068, Eucgr.C01072, Eucgr.C01073, Eucgr.C01076, Eucgr.C01078, Eucgr.C01081, Eucgr.C01082, Eucgr.C01084, Eucgr.C01096, Eucgr.C01102, Eucgr.C01105, Eucgr.C01106, Eucgr.C01112, Eucgr.C01117, Eucgr.C01118, Eucgr.C01121, Eucgr.C01126, Eucgr.C01137, Eucgr.C01138,
Eucgr.C01169, Eucgr.C01170, Eucgr.C01176, Eucgr.C01186, Eucgr.C01196, Eucgr.C01217, Eucgr.C01219, Eucgr.C01222, Eucgr.C01225, Eucgr.C01234, Eucgr.C01237, Eucgr.C01258, Eucgr.C01261, Eucgr.C01265, Eucgr.C01267, Eucgr.C01269, Eucgr.C01270, Eucgr.C01275, Eucgr.C01277, Eucgr.C01286, Eucgr.C01293, Eucgr.C01296, Eucgr.C01297, Eucgr.C01300, Eucgr.C01306,
Eucgr.C01310, Eucgr.C01328, Eucgr.C01331, Eucgr.C01336, Eucgr.C01345, Eucgr.C01371, Eucgr.C01384, Eucgr.C01387, Eucgr.C01404, Eucgr.C01405, Eucgr.C01409, Eucgr.C01410, Eucgr.C01413, Eucgr.C01423, Eucgr.C01483, Eucgr.C01484, Eucgr.C01497, Eucgr.C01513, Eucgr.C01516, Eucgr.C01522, Eucgr.C01526, Eucgr.C01545, Eucgr.C01569, Eucgr.C01573, Eucgr.C01586,
Eucgr.C01587, Eucgr.C01589, Eucgr.C01632, Eucgr.C01635, Eucgr.C01639, Eucgr.C01645, Eucgr.C01652, Eucgr.C01681, Eucgr.C01684, Eucgr.C01687, Eucgr.C01690, Eucgr.C01699, Eucgr.C01711, Eucgr.C01719, Eucgr.C01724, Eucgr.C01735, Eucgr.C01741, Eucgr.C01755, Eucgr.C01760, Eucgr.C01767, Eucgr.C01768, Eucgr.C01779, Eucgr.C01789, Eucgr.C01790, Eucgr.C01794,
Eucgr.C01806, Eucgr.C01814, Eucgr.C01827, Eucgr.C01852, Eucgr.C01857, Eucgr.C01880, Eucgr.C01882, Eucgr.C01884, Eucgr.C01893, Eucgr.C01915, Eucgr.C01945, Eucgr.C01952, Eucgr.C01955, Eucgr.C01960, Eucgr.C01974, Eucgr.C01998, Eucgr.C02011, Eucgr.C02019, Eucgr.C02037, Eucgr.C02041, Eucgr.C02045, Eucgr.C02078, Eucgr.C02092, Eucgr.C02094, Eucgr.C02115,
Eucgr.C02120, Eucgr.C02123, Eucgr.C02127, Eucgr.C02128, Eucgr.C02142, Eucgr.C02144, Eucgr.C02149, Eucgr.C02162, Eucgr.C02165, Eucgr.C02173, Eucgr.C02176, Eucgr.C02178, Eucgr.C02183, Eucgr.C02186, Eucgr.C02193, Eucgr.C02199, Eucgr.C02215, Eucgr.C02216, Eucgr.C02221, Eucgr.C02222, Eucgr.C02226, Eucgr.C02228, Eucgr.C02231, Eucgr.C02232, Eucgr.C02245,
Eucgr.C02252, Eucgr.C02259, Eucgr.C02274, Eucgr.C02278, Eucgr.C02292, Eucgr.C02295, Eucgr.C02298, Eucgr.C02307, Eucgr.C02309, Eucgr.C02313, Eucgr.C02320, Eucgr.C02351, Eucgr.C02361, Eucgr.C02364, Eucgr.C02375, Eucgr.C02381, Eucgr.C02382, Eucgr.C02393, Eucgr.C02403, Eucgr.C02409, Eucgr.C02411, Eucgr.C02427, Eucgr.C02433, Eucgr.C02439, Eucgr.C02447,
Eucgr.C02448, Eucgr.C02463, Eucgr.C02465, Eucgr.C02466, Eucgr.C02479, Eucgr.C02481, Eucgr.C02488, Eucgr.C02495, Eucgr.C02496, Eucgr.C02507, Eucgr.C02508, Eucgr.C02511, Eucgr.C02513, Eucgr.C02516, Eucgr.C02535, Eucgr.C02536, Eucgr.C02547, Eucgr.C02549, Eucgr.C02556, Eucgr.C02592, Eucgr.C02604, Eucgr.C02619, Eucgr.C02643, Eucgr.C02644, Eucgr.C02662,
Eucgr.C02665, Eucgr.C02676, Eucgr.C02690, Eucgr.C02692, Eucgr.C02709, Eucgr.C02716, Eucgr.C02721, Eucgr.C02724, Eucgr.C02734, Eucgr.C02742, Eucgr.C02744, Eucgr.C02758, Eucgr.C02761, Eucgr.C02762, Eucgr.C02776, Eucgr.C02779, Eucgr.C02781, Eucgr.C02790, Eucgr.C02798, Eucgr.C02804, Eucgr.C02813, Eucgr.C02829, Eucgr.C02843, Eucgr.C02865, Eucgr.C02876,
Eucgr.C02881, Eucgr.C02882, Eucgr.C02886, Eucgr.C02893, Eucgr.C02894, Eucgr.C02924, Eucgr.C02925, Eucgr.C02928, Eucgr.C02935, Eucgr.C02936, Eucgr.C02941, Eucgr.C02944, Eucgr.C02949, Eucgr.C02956, Eucgr.C02964, Eucgr.C02967, Eucgr.C02974, Eucgr.C02975, Eucgr.C02987, Eucgr.C02990, Eucgr.C02993, Eucgr.C02996, Eucgr.C02997, Eucgr.C03001, Eucgr.C03006,
Eucgr.C03022, Eucgr.C03023, Eucgr.C03055, Eucgr.C03063, Eucgr.C03064, Eucgr.C03080, Eucgr.C03098, Eucgr.C03101, Eucgr.C03102, Eucgr.C03105, Eucgr.C03109, Eucgr.C03123, Eucgr.C03126, Eucgr.C03129, Eucgr.C03134, Eucgr.C03143, Eucgr.C03157, Eucgr.C03166, Eucgr.C03169, Eucgr.C03174, Eucgr.C03175, Eucgr.C03181, Eucgr.C03186, Eucgr.C03191, Eucgr.C03200,
Eucgr.C03205, Eucgr.C03221, Eucgr.C03227, Eucgr.C03236, Eucgr.C03245, Eucgr.C03246, Eucgr.C03248, Eucgr.C03257, Eucgr.C03259, Eucgr.C03263, Eucgr.C03277, Eucgr.C03297, Eucgr.C03299, Eucgr.C03300, Eucgr.C03301, Eucgr.C03305, Eucgr.C03309, Eucgr.C03313, Eucgr.C03328, Eucgr.C03348, Eucgr.C03351, Eucgr.C03352, Eucgr.C03356, Eucgr.C03375, Eucgr.C03402,
Eucgr.C03408, Eucgr.C03413, Eucgr.C03421, Eucgr.C03423, Eucgr.C03434, Eucgr.C03464, Eucgr.C03487, Eucgr.C03500, Eucgr.C03532, Eucgr.C03569, Eucgr.C03624, Eucgr.C03632, Eucgr.C03649, Eucgr.C03661, Eucgr.C03663, Eucgr.C03677, Eucgr.C03683, Eucgr.C03686, Eucgr.C03688, Eucgr.C03701, Eucgr.C03705, Eucgr.C03716, Eucgr.C03721, Eucgr.C03746, Eucgr.C03761,
Eucgr.C03766, Eucgr.C03771, Eucgr.C03779, Eucgr.C03804, Eucgr.C03807, Eucgr.C03812, Eucgr.C03814, Eucgr.C03817, Eucgr.C03818, Eucgr.C03826, Eucgr.C03844, Eucgr.C03846, Eucgr.C03851, Eucgr.C03857, Eucgr.C03893, Eucgr.C03894, Eucgr.C03896, Eucgr.C03901, Eucgr.C03906, Eucgr.C03949, Eucgr.C03965, Eucgr.C03983, Eucgr.C03988, Eucgr.C03990, Eucgr.C03994,
Eucgr.C04004, Eucgr.C04006, Eucgr.C04007, Eucgr.C04008, Eucgr.C04017, Eucgr.C04040, Eucgr.C04041, Eucgr.C04043, Eucgr.C04050, Eucgr.C04052, Eucgr.C04063, Eucgr.C04067, Eucgr.C04068, Eucgr.C04131, Eucgr.C04140, Eucgr.C04142, Eucgr.C04149, Eucgr.C04156, Eucgr.C04164, Eucgr.C04173, Eucgr.C04174, Eucgr.C04176, Eucgr.C04180, Eucgr.C04186, Eucgr.C04188,
Eucgr.C04195, Eucgr.C04214, Eucgr.C04217, Eucgr.C04231, Eucgr.C04260, Eucgr.C04263, Eucgr.C04268, Eucgr.C04286, Eucgr.C04290, Eucgr.C04301, Eucgr.C04303, Eucgr.C04312, Eucgr.C04320, Eucgr.C04326, Eucgr.C04340, Eucgr.C04343, Eucgr.C04352, Eucgr.C04369, Eucgr.C04379, Eucgr.C04382, Eucgr.C04385, Eucgr.C04395, Eucgr.C04398, Eucgr.C04421, Eucgr.D00008,
Eucgr.D00012, Eucgr.D00022, Eucgr.D00026, Eucgr.D00033, Eucgr.D00046, Eucgr.D00076, Eucgr.D00084, Eucgr.D00103, Eucgr.D00111, Eucgr.D00114, Eucgr.D00128, Eucgr.D00169, Eucgr.D00207, Eucgr.D00218, Eucgr.D00230, Eucgr.D00237, Eucgr.D00250, Eucgr.D00261, Eucgr.D00269, Eucgr.D00271, Eucgr.D00282, Eucgr.D00289, Eucgr.D00301, Eucgr.D00304, Eucgr.D00326,
Eucgr.D00345, Eucgr.D00350, Eucgr.D00361, Eucgr.D00366, Eucgr.D00385, Eucgr.D00388, Eucgr.D00403, Eucgr.D00418, Eucgr.D00428, Eucgr.D00438, Eucgr.D00447, Eucgr.D00454, Eucgr.D00465, Eucgr.D00466, Eucgr.D00474, Eucgr.D00475, Eucgr.D00479, Eucgr.D00490, Eucgr.D00491, Eucgr.D00509, Eucgr.D00536, Eucgr.D00548, Eucgr.D00550, Eucgr.D00571, Eucgr.D00582,
Eucgr.D00588, Eucgr.D00590, Eucgr.D00591, Eucgr.D00597, Eucgr.D00598, Eucgr.D00599, Eucgr.D00611, Eucgr.D00613, Eucgr.D00614, Eucgr.D00618, Eucgr.D00621, Eucgr.D00626, Eucgr.D00630, Eucgr.D00632, Eucgr.D00649, Eucgr.D00664, Eucgr.D00674, Eucgr.D00677, Eucgr.D00708, Eucgr.D00729, Eucgr.D00731, Eucgr.D00735, Eucgr.D00744, Eucgr.D00755, Eucgr.D00761,
Eucgr.D00770, Eucgr.D00772, Eucgr.D00784, Eucgr.D00794, Eucgr.D00816, Eucgr.D00821, Eucgr.D00851, Eucgr.D00865, Eucgr.D00866, Eucgr.D00870, Eucgr.D00877, Eucgr.D00883, Eucgr.D00912, Eucgr.D00963, Eucgr.D00969, Eucgr.D00982, Eucgr.D00989, Eucgr.D00992, Eucgr.D01016, Eucgr.D01038, Eucgr.D01039, Eucgr.D01040, Eucgr.D01042, Eucgr.D01043, Eucgr.D01050,
Eucgr.D01063, Eucgr.D01075, Eucgr.D01078, Eucgr.D01084, Eucgr.D01105, Eucgr.D01114, Eucgr.D01129, Eucgr.D01132, Eucgr.D01133, Eucgr.D01138, Eucgr.D01170, Eucgr.D01182, Eucgr.D01187, Eucgr.D01190, Eucgr.D01193, Eucgr.D01195, Eucgr.D01202, Eucgr.D01203, Eucgr.D01206, Eucgr.D01211, Eucgr.D01226, Eucgr.D01229, Eucgr.D01237, Eucgr.D01245, Eucgr.D01270,
Eucgr.D01271, Eucgr.D01287, Eucgr.D01292, Eucgr.D01297, Eucgr.D01301, Eucgr.D01308, Eucgr.D01309, Eucgr.D01313, Eucgr.D01322, Eucgr.D01330, Eucgr.D01337, Eucgr.D01346, Eucgr.D01354, Eucgr.D01355, Eucgr.D01358, Eucgr.D01373, Eucgr.D01382, Eucgr.D01390, Eucgr.D01392, Eucgr.D01393, Eucgr.D01406, Eucgr.D01413, Eucgr.D01414, Eucgr.D01415, Eucgr.D01417,
Eucgr.D01432, Eucgr.D01442, Eucgr.D01468, Eucgr.D01489, Eucgr.D01499, Eucgr.D01500, Eucgr.D01508, Eucgr.D01511, Eucgr.D01512, Eucgr.D01532, Eucgr.D01550, Eucgr.D01554, Eucgr.D01573, Eucgr.D01582, Eucgr.D01586, Eucgr.D01651, Eucgr.D01660, Eucgr.D01664, Eucgr.D01679, Eucgr.D01681, Eucgr.D01683, Eucgr.D01685, Eucgr.D01689, Eucgr.D01707, Eucgr.D01711,
Eucgr.D01714, Eucgr.D01717, Eucgr.D01721, Eucgr.D01738, Eucgr.D01751, Eucgr.D01752, Eucgr.D01766, Eucgr.D01770, Eucgr.D01775, Eucgr.D01783, Eucgr.D01788, Eucgr.D01793, Eucgr.D01802, Eucgr.D01811, Eucgr.D01812, Eucgr.D01815, Eucgr.D01822, Eucgr.D01835, Eucgr.D01840, Eucgr.D01843, Eucgr.D01846, Eucgr.D01863, Eucgr.D01869, Eucgr.D01873, Eucgr.D01874,
Eucgr.D01890, Eucgr.D01891, Eucgr.D01892, Eucgr.D01894, Eucgr.D01895, Eucgr.D01900, Eucgr.D01908, Eucgr.D01916, Eucgr.D01917, Eucgr.D01920, Eucgr.D01922, Eucgr.D01935, Eucgr.D01939, Eucgr.D01952, Eucgr.D01973, Eucgr.D01974, Eucgr.D01978, Eucgr.D01979, Eucgr.D01984, Eucgr.D02000, Eucgr.D02009, Eucgr.D02012, Eucgr.D02021, Eucgr.D02037, Eucgr.D02046,
Eucgr.D02047, Eucgr.D02056, Eucgr.D02064, Eucgr.D02071, Eucgr.D02074, Eucgr.D02079, Eucgr.D02081, Eucgr.D02085, Eucgr.D02089, Eucgr.D02096, Eucgr.D02097, Eucgr.D02103, Eucgr.D02107, Eucgr.D02118, Eucgr.D02119, Eucgr.D02124, Eucgr.D02126, Eucgr.D02129, Eucgr.D02142, Eucgr.D02147, Eucgr.D02155, Eucgr.D02168, Eucgr.D02170, Eucgr.D02171, Eucgr.D02173,
Eucgr.D02189, Eucgr.D02201, Eucgr.D02203, Eucgr.D02218, Eucgr.D02219, Eucgr.D02220, Eucgr.D02239, Eucgr.D02245, Eucgr.D02246, Eucgr.D02252, Eucgr.D02258, Eucgr.D02260, Eucgr.D02270, Eucgr.D02287, Eucgr.D02288, Eucgr.D02292, Eucgr.D02295, Eucgr.D02301, Eucgr.D02320, Eucgr.D02321, Eucgr.D02327, Eucgr.D02345, Eucgr.D02348, Eucgr.D02354, Eucgr.D02356,
Eucgr.D02362, Eucgr.D02366, Eucgr.D02372, Eucgr.D02373, Eucgr.D02375, Eucgr.D02378, Eucgr.D02379, Eucgr.D02387, Eucgr.D02389, Eucgr.D02418, Eucgr.D02430, Eucgr.D02432, Eucgr.D02434, Eucgr.D02435, Eucgr.D02446, Eucgr.D02466, Eucgr.D02468, Eucgr.D02477, Eucgr.D02483, Eucgr.D02484, Eucgr.D02486, Eucgr.D02491, Eucgr.D02512, Eucgr.D02520, Eucgr.D02523,
Eucgr.D02541, Eucgr.D02547, Eucgr.D02548, Eucgr.D02572, Eucgr.D02573, Eucgr.D02574, Eucgr.D02582, Eucgr.D02584, Eucgr.D02592, Eucgr.D02604, Eucgr.D02607, Eucgr.D02615, Eucgr.D02616, Eucgr.D02617, Eucgr.D02618, Eucgr.D02619, Eucgr.D02621, Eucgr.D02628, Eucgr.D02632, Eucgr.D02642, Eucgr.D02647, Eucgr.D02651, Eucgr.E00006, Eucgr.E00023, Eucgr.E00041
